Organism: Petunia axillaris
Source: MapMan bin assignment (PLAZA 5.0)

Genes assigned to this bin (1):
- Peaxi162Scf00450g00865

MapMan bin: Vesicle trafficking > Golgi-ER retrograde trafficking > protein cargo receptor activities > cargo receptor (PDI-C)
Identifier: 22.2.2.3
Parent bin: Vesicle trafficking > Golgi-ER retrograde trafficking > protein cargo receptor activities
